DNA damage response > mismatch repair (MMR) > MSH2-x mismatch repair heterodimer components > component MSH7
Arabidopsis thaliana, MapMan bin assignment (MapMan store resource 532)

Identifier: 14.7.1.4
Parent bin: DNA damage response > mismatch repair (MMR) > MSH2-x mismatch repair heterodimer components

Genes assigned to this bin (1):
- MSH7 (MUTS homolog 7)
